Organism: Boudabousia liubingyangii. Proteins placed by automatic annotation (unreviewed entries).

Member: thymidylate synthase (EC 2.1.1.45). Genes: thyA (BSR29_02555, A0A1Q5PQE6)
  dUMP + (6R)-5,10-methylene-5,6,7,8-tetrahydrofolate = 7,8-dihydrofolate + dTMP [RHEA:12104]

Pathway: dTTP biosynthesis (pyrimidine metabolism) in Boudabousia liubingyangii.
